# Protein translocation > endoplasmic reticulum > co-translational insertion system > SRP (signal recognition particle) complex > component SRP54

Organism: Spirodela polyrhiza
Source: MapMan bin assignment (PLAZA 5.0)

Genes assigned to this bin (1):
- Spipo1G0094500

Identifier: 23.3.1.1.5
Parent bin: Protein translocation > endoplasmic reticulum > co-translational insertion system > SRP (signal recognition particle) complex
